# Solute transport > carrier-mediated transport > APC superfamily > aromatic amino acid transporter (HAAAP)

Organism: Pisum sativum
Source: MapMan bin assignment (PLAZA 5.0)

Genes assigned to this bin (2):
- Psat0s2703g0240
- Psat1g091200

Identifier: 24.2.3.8
Parent bin: Solute transport > carrier-mediated transport > APC superfamily
